Organism: Oribacterium parvum ACB1. Proteins placed by automatic annotation (unreviewed entries).

Sub-pathway: L-asparagine from L-aspartate (ammonia route)
Step 1 of 1: aspartate--ammonia ligase (EC 6.3.1.1). Genes: asnA (HMPREF9625_00741, G9WN08)
  L-aspartate + NH4(+) + ATP = L-asparagine + AMP + diphosphate + H(+) [RHEA:11372]

Pathway: L-asparagine biosynthesis (amino-acid biosynthesis) in Oribacterium parvum ACB1.
